Organism: Oceanobacillus sojae. Proteins placed by automatic annotation (unreviewed entries).

Sub-pathway: AMP from ADP
Step 1 of 1: adenylate kinase (EC 2.7.4.3). Genes: adk (OSO01_33330, A0A511ZMB8)
  AMP + ATP = 2 ADP [RHEA:12973]

Sub-pathway: AMP from adenine
Step 1 of 1: adenine phosphoribosyltransferase (EC 2.4.2.7). Genes: apt (OSO01_02220, A0A511ZDG5)
  AMP + diphosphate = 5-phospho-alpha-D-ribose 1-diphosphate + adenine [RHEA:16609]

Pathway: AMP biosynthesis via salvage pathway (purine metabolism) in Oceanobacillus sojae.
